RNA processing > organelle machinery > pre-mRNA splicing > plastidial RNA splicing > group-II intron splicing > CRS2-CAF splicing factor complexes > component CRS2
Allium sativum, MapMan bin assignment (PLAZA 5.0)

Identifier: 16.11.4.1.1.9.1
Parent bin: RNA processing > organelle machinery > pre-mRNA splicing > plastidial RNA splicing > group-II intron splicing > CRS2-CAF splicing factor complexes

Genes assigned to this bin (2):
- Asa7G02484
- Asa7G02485
